Phospholipid biosynthesis in Tumebacillus avium AR23208

Genome GCF_002162355.1 (Bacilli); 7 of 8 orthologous groups present.

- PlsC, 1-acyl-sn-glycerol-3-phosphate acyltransferase (COG0204; EC 2.3.1.51): CBW65_RS20170 (WP_087458373.1, 196 aa)
- CdsA, CDP-diglyceride synthetase (COG0575; EC 2.7.7.41): CBW65_RS17145 (WP_087457849.1, 270 aa)
- Cls, Phosphatidylserine/phosphatidylglycerophosphate/cardiolipin synthase (COG1502; EC 2.7.8.8): CBW65_RS03795 (WP_087455670.1, 479 aa), CBW65_RS11625 (WP_198299817.1, 492 aa), CBW65_RS20880 (WP_087458503.1, 763 aa)
- Psd, Phosphatidylserine decarboxylase (COG0688; EC 4.1.1.65): CBW65_RS17565 (WP_087457926.1, 281 aa)
- PgsA, Phosphatidylglycerophosphate synthase (COG0558; EC 2.7.8.5): CBW65_RS05040 (WP_087455903.1, 170 aa), CBW65_RS12455 (WP_157721918.1, 252 aa), CBW65_RS12705 (WP_157721923.1, 238 aa), CBW65_RS17425 (WP_087457899.1, 192 aa)
- PgpA, Phosphatidylglycerophosphatase A (COG1267; EC 3.1.3.27): CBW65_RS00720 (WP_087455117.1, 155 aa)
- PgpB, Membrane-associated phospholipid phosphatase (COG0671; EC 3.1.3.27): CBW65_RS08890 (WP_087456513.1, 285 aa), CBW65_RS10255 (WP_087456713.1, 220 aa), CBW65_RS12375 (WP_087457096.1, 165 aa)
Not found in this genome: PlsB (COG2937)
